Organism: Pelistega europaea. Proteins placed by automatic annotation (unreviewed entries).

Sub-pathway: 2-amino-4-hydroxy-6-hydroxymethyl-7,8-dihydropteridine diphosphate from 7,8-dihydroneopterin triphosphate
Step 3 of 4: dihydroneopterin aldolase (EC 4.1.2.25). Genes: folB (HKX40_07630, A0A7Y4LAG7)
  7,8-dihydroneopterin = 6-hydroxymethyl-7,8-dihydropterin + glycolaldehyde [RHEA:10540]

Sub-pathway: 7,8-dihydrofolate from 2-amino-4-hydroxy-6-hydroxymethyl-7,8-dihydropteridine diphosphate and 4-aminobenzoate
Step 2 of 2: tetrahydrofolate synthase (EC 6.3.2.17); dihydrofolate synthase (EC 6.3.2.12). Genes: folC (HKX40_01925, A0A7Y4P3X4)
  (6S)-5,6,7,8-tetrahydrofolyl-(gamma-L-Glu)(n) + L-glutamate + ATP = (6S)-5,6,7,8-tetrahydrofolyl-(gamma-L-Glu)(n+1) + ADP + phosphate + H(+) [RHEA:10580]
  7,8-dihydropteroate + L-glutamate + ATP = 7,8-dihydrofolate + ADP + phosphate + H(+) [RHEA:23584]
  10-formyltetrahydrofolyl-(gamma-L-Glu)(n) + L-glutamate + ATP = 10-formyltetrahydrofolyl-(gamma-L-Glu)(n+1) + ADP + phosphate + H(+) [RHEA:51904]
  (6R)-5,10-methylenetetrahydrofolyl-(gamma-L-Glu)(n) + L-glutamate + ATP = (6R)-5,10-methylenetetrahydrofolyl-(gamma-L-Glu)(n+1) + ADP + phosphate + H(+) [RHEA:51912]

Sub-pathway: 5,6,7,8-tetrahydrofolate from 7,8-dihydrofolate
Step 1 of 1: dihydrofolate reductase (EC 1.5.1.3). Genes: HKX40_01430 (A0A7Y4L8F1)
  (6S)-5,6,7,8-tetrahydrofolate + NADP(+) = 7,8-dihydrofolate + NADPH + H(+) [RHEA:15009]

Not placed at a step:
Other members. Genes: folK (HKX40_08970, A0A7Y4LB36)

Pathway: tetrahydrofolate biosynthesis (cofactor biosynthesis) in Pelistega europaea.
